Organism: Thermincola carboxydiphila. Proteins placed by automatic annotation (unreviewed entries).

Sub-pathway: sirohydrochlorin from precorrin-2
Step 1 of 1: precorrin-2 dehydrogenase (EC 1.3.1.76). Genes: Tfer_0085 (A0A0L6W670)
  precorrin-2 + NAD(+) = sirohydrochlorin + NADH + 2 H(+) [RHEA:15613]

Pathway: siroheme biosynthesis (porphyrin-containing compound metabolism) in Thermincola carboxydiphila.
